Pathway: Ribosome - Moorella thermoacetica ATCC 39073
KEGG pathway mta03010
Organism: Moorella thermoacetica ATCC 39073 (Prokaryotes > Bacteria > Clostridia > Neomoorella)
Projected from a reference pathway through KEGG orthologs, so not all of it need apply to this organism.
Class: Genetic Information Processing > Translation

Genes
- Moth_R0012: 16S ribosomal RNA [K01977]
- Moth_R0015: 23S ribosomal RNA [K01980]
- Moth_R0016: 5S ribosomal RNA [K01985]
- Moth_0352: RNA binding S1 [K02945]
- Moth_1329: hydroxymethylbutenyl pyrophosphate reductase [K02945]
- Moth_1032: SSU ribosomal protein S2P [K02967]
- Moth_2454: SSU ribosomal protein S3P [K02982]
- Moth_2432: SSU ribosomal protein S4P [K02986]
- Moth_2443: SSU ribosomal protein S5P [K02988]
- Moth_0128: SSU ribosomal protein S6P [K02990]
- Moth_2464: SSU ribosomal protein S7P [K02992]
- Moth_2446: SSU ribosomal protein S8P [K02994]
- Moth_2424: SSU ribosomal protein S9P [K02996]
- Moth_2461: SSU ribosomal protein S10P [K02946]
- Moth_2433: SSU ribosomal protein S11P [K02948]
- Moth_2465: SSU ribosomal protein S12P [K02950]
- Moth_2434: SSU ribosomal protein S13P [K02952]
- Moth_2447: SSU ribosomal protein S14P [K02954]
- Moth_1055: SSU ribosomal protein S15P [K02956]
- Moth_0967: SSU ribosomal protein S16P [K02959]
- Moth_2451: SSU ribosomal protein S17P [K02961]
- Moth_0130: SSU ribosomal protein S18P [K02963]
- Moth_2456: SSU ribosomal protein S19P [K02965]
- Moth_0577: SSU ribosomal protein S20P [K02968]
- Moth_0590: SSU ribosomal protein S21P [K02970]
- Moth_2471: LSU ribosomal protein L1P [K02863]
- Moth_2457: LSU ribosomal protein L2P [K02886]
- Moth_2460: LSU ribosomal protein L3P [K02906]
- Moth_2459: LSU ribosomal protein L4P [K02926]
- Moth_2448: LSU ribosomal protein L5P [K02931]
- Moth_2445: LSU ribosomal protein L6P [K02933]
- Moth_2466: LSU ribosomal protein L7AE [K07590]
- Moth_0132: LSU ribosomal protein L9P [K02939]
- Moth_2470: LSU ribosomal protein L10P [K02864]
- Moth_2472: LSU ribosomal protein L11P [K02867]
- Moth_2469: LSU ribosomal protein L12P [K02935]
- Moth_2425: LSU ribosomal protein L13P [K02871]
- Moth_2450: LSU ribosomal protein L14P [K02874]
- Moth_2441: LSU ribosomal protein L15P [K02876]
- Moth_2453: LSU ribosomal protein L16P [K02878]
- Moth_2430: LSU ribosomal protein L17P [K02879]
- Moth_2444: LSU ribosomal protein L18P [K02881]
- Moth_0971: LSU ribosomal protein L19P [K02884]
- Moth_1756: LSU ribosomal protein L20P [K02887]
- Moth_0557: LSU ribosomal protein L21P [K02888]
- Moth_2455: LSU ribosomal protein L22P [K02890]
- Moth_2458: LSU ribosomal protein L23P [K02892]
- Moth_2449: LSU ribosomal protein L24P [K02895]
- Moth_0078: LSU ribosomal protein L25P [K02897]
- Moth_0559: LSU ribosomal protein L27P [K02899]
- Moth_0920: LSU ribosomal protein L28P [K02902]
- Moth_2452: LSU ribosomal protein L29P [K02904]
- Moth_2442: LSU ribosomal protein L30P [K02907]
- Moth_2399: LSU ribosomal protein L31P [K02909]
- Moth_0942: LSU ribosomal protein L32P [K02911]
- Moth_2475: LSU ribosomal protein L33P [K02913]
- Moth_0001: ribosomal protein L34 [K02914]
- Moth_1757: LSU ribosomal protein L35P [K02916]
- Moth_2435: LSU ribosomal protein L36P [K02919]
